Organism: Acetobacter pomorum. Proteins placed by automatic annotation (unreviewed entries).

Sub-pathway: L-tryptophan from chorismate
Step 1 of 5: anthranilate synthase (EC 4.1.3.27). Genes: trpE (CSR02_09120, A0A2G4RB94)
  chorismate + L-glutamine = anthranilate + pyruvate + L-glutamate + H(+) [RHEA:21732]
Step 2 of 5: anthranilate phosphoribosyltransferase (EC 2.4.2.18). Genes: trpD (CSR02_09110, A0A2G4RB97)
  N-(5-phospho-beta-D-ribosyl)anthranilate + diphosphate = 5-phospho-alpha-D-ribose 1-diphosphate + anthranilate [RHEA:11768]
Step 3 of 5: phosphoribosylanthranilate isomerase (EC 5.3.1.24). Genes: trpF (CSR02_08680, A0A2G4RBP4)
  N-(5-phospho-beta-D-ribosyl)anthranilate = 1-(2-carboxyphenylamino)-1-deoxy-D-ribulose 5-phosphate [RHEA:21540]
Step 4 of 5: indole-3-glycerol-phosphate synthase (EC 4.1.1.48). Genes: trpC (CSR02_09105, A0A2G4RB80)
  1-(2-carboxyphenylamino)-1-deoxy-D-ribulose 5-phosphate + H(+) = (1S,2R)-1-C-(indol-3-yl)glycerol 3-phosphate + CO2 + H2O [RHEA:23476]
Step 5 of 5: tryptophan synthase (EC 4.2.1.20). Genes: trpA (CSR02_00615, A0A2G4RFY9), trpB (CSR02_00610, A0A2G4RIC9)
  (1S,2R)-1-C-(indol-3-yl)glycerol 3-phosphate + L-serine = D-glyceraldehyde 3-phosphate + L-tryptophan + H2O [RHEA:10532]

Pathway: L-tryptophan biosynthesis (amino-acid biosynthesis) in Acetobacter pomorum.
